# Cell wall organisation > hemicellulose

Organism: Chenopodium quinoa
Source: MapMan bin assignment (PLAZA 5.0)

Cell wall organisation > hemicellulose > xyloglucan (50):
- AUR62015033
- LOC110709571 (GDSL esterase/lipase At3g26430-like)
- AUR62010587
- LOC110687992 (probable xyloglucan glycosyltransferase 5)
- AUR62008618
- LOC110700808 (xyloglucan 6-xylosyltransferase 4-like)
- LOC110708098 (protein ALTERED XYLOGLUCAN 4-like)
- LOC110726671 (probable xyloglucan glycosyltransferase 5)
- LOC110702484 (galactoside 2-alpha-L-fucosyltransferase-like)
- LOC110732068 (probable xyloglucan glycosyltransferase 12)
- LOC110730901 (xyloglucan endotransglucosylase/hydrolase protein 31-like)
- AUR62022157
- AUR62032841
- LOC110712540 (GDSL esterase/lipase At3g26430-like)
- AUR62017229
- LOC110735856 (beta-galactosidase 3-like)
- LOC110709557 (GDSL esterase/lipase At3g26430-like)
- AUR62010328
- LOC110712501 (GDSL esterase/lipase At3g26430-like)
- AUR62025435
- LOC110706357 (galactoside 2-alpha-L-fucosyltransferase-like)
- AUR62017228
- LOC110706374 (probable xyloglucan 6-xylosyltransferase 5)
- LOC110687805 (probable xyloglucan glycosyltransferase 6)
- AUR62039058
- AUR62021629
- LOC110691223 (alpha-xylosidase 1-like)
- AUR62039057
- LOC110707458 (xyloglucan 6-xylosyltransferase 2-like)
- LOC110694098 (protein ALTERED XYLOGLUCAN 4-like)
- LOC110712500 (GDSL esterase/lipase At3g26430-like)
- LOC110720000 (probable xyloglucan glycosyltransferase 12)
- LOC110719422 (alpha-xylosidase 1-like)
- LOC110726407 (xyloglucan 6-xylosyltransferase 4-like)
- AUR62016082
- AUR62010629
- LOC110712959 (galactoside 2-alpha-L-fucosyltransferase-like)
- AUR62008804
- AUR62021292
- AUR62016083
- LOC110739261 (xyloglucan 6-xylosyltransferase 2-like)
- LOC110697521 (xyloglucan 6-xylosyltransferase 2-like)
- LOC110729762 (xyloglucan galactosyltransferase XLT2-like)
- AUR62010329
- LOC110709579 (GDSL esterase/lipase At3g26430-like)
- AUR62037482
- AUR62004769
- AUR62024251
- LOC110713135 (probable xyloglucan 6-xylosyltransferase 5)
- LOC110709565 (GDSL esterase/lipase At3g26430-like)

Cell wall organisation > hemicellulose > xylan (60):
AUR62000831, AUR62000832, AUR62003888, AUR62005142, AUR62005143, AUR62008023, AUR62010479, AUR62012309, AUR62014953, AUR62016241, AUR62017917, AUR62022949, AUR62026772, AUR62026774, AUR62026775, AUR62026779, AUR62030414, AUR62030483, AUR62030522, AUR62030523, AUR62030524, AUR62030768, AUR62030770, AUR62032210, AUR62032780,
AUR62036101, AUR62038239, AUR62040389, AUR62040407, AUR62043018, LOC110682015, LOC110682344, LOC110686360, LOC110688730, LOC110689766, LOC110690151, LOC110690356, LOC110691268, LOC110696381, LOC110696553, LOC110698092, LOC110698548, LOC110699293, LOC110705002, LOC110705598, LOC110709060, LOC110710058, LOC110711406, LOC110713601, LOC110717251,
LOC110718081, LOC110719980, LOC110723028, LOC110725797, LOC110725800, LOC110727965, LOC110728616, LOC110730897, LOC110733884, LOC110737757

Cell wall organisation > hemicellulose > heteromannan (32):
AUR62025641 LOC110718153 LOC110690728 LOC110699622 LOC110731657 LOC110685830 AUR62004086 LOC110738101 LOC110717994 AUR62037332 LOC110704999 AUR62004460 LOC110689564 LOC110689768 LOC110731257 LOC110732616 LOC110722663 LOC110724794 AUR62001360 AUR62008737 AUR62012786 LOC110730108 LOC110685750 LOC110726190 LOC110725175
AUR62010813 AUR62028179 LOC110709244 LOC110702211 AUR62044436 LOC110682452 LOC110698873

Cell wall organisation > hemicellulose > arabinogalactan (25):
AUR62004791, AUR62009777, AUR62012713, AUR62015786, AUR62036115, AUR62040511, LOC110682439, LOC110686411, LOC110689616, LOC110704427, LOC110705442, LOC110709353, LOC110712579, LOC110714073, LOC110717062, LOC110720948, LOC110722793, LOC110725303, LOC110725689, LOC110728368, LOC110731327, LOC110732330, LOC110735223, LOC110737745, LOC110739152

Identifier: 21.2
Parent bin: Cell wall organisation
Child terms with annotated genes: Cell wall organisation > hemicellulose > xyloglucan (50); Cell wall organisation > hemicellulose > xylan (60); Cell wall organisation > hemicellulose > heteromannan (32); Cell wall organisation > hemicellulose > arabinogalactan (25)
